Dimethylallyl diphosphate biosynthesis in Paraburkholderia solisilvae

Class: Isoprenoid biosynthesis. Proteins placed by automatic annotation (unreviewed entries).

Sub-pathway: dimethylallyl diphosphate from (2E)-4-hydroxy-3-methylbutenyl diphosphate
Step 1 of 1: 4-hydroxy-3-methylbut-2-enyl diphosphate reductase (EC 1.17.7.4). Genes: ispH_1 (LMG29739_00400, A0A6J5D305), ispH_2 (LMG29739_04691, A0A6J5EH39)
  isopentenyl diphosphate + 2 oxidized [2Fe-2S]-[ferredoxin] + H2O = (2E)-4-hydroxy-3-methylbut-2-enyl diphosphate + 2 reduced [2Fe-2S]-[ferredoxin] + 2 H(+) [RHEA:24488]
  dimethylallyl diphosphate + 2 oxidized [2Fe-2S]-[ferredoxin] + H2O = (2E)-4-hydroxy-3-methylbut-2-enyl diphosphate + 2 reduced [2Fe-2S]-[ferredoxin] + 2 H(+) [RHEA:24825]
